Pathway: Arginine and proline metabolism - Draconibacterium orientale
KEGG pathway dori00330
Organism: Draconibacterium orientale (Prokaryotes > Bacteria > Bacteroidota > Draconibacterium)
The steps and any description are KEGG's general ones. This genome's genes are matched to them by orthology.
Class: Metabolism > Amino acid metabolism

## Proline metabolism (module M00972, complete in this genome)
(1) L-Ornithine <=> L-Glutamate 5-semialdehyde. L-Ornithine + 2-Oxoglutarate <=> L-Glutamate 5-semialdehyde + L-Glutamate (R00667, EC 2.6.1.13). Catalysed by ornithine--oxo-acid transaminase: rocD (FH5T_00170).
(2) L-Glutamate 5-semialdehyde <=> (S)-1-Pyrroline-5-carboxylate. L-Glutamate 5-semialdehyde <=> (S)-1-Pyrroline-5-carboxylate + H2O (R03314). Non-enzymatic.
(3) (S)-1-Pyrroline-5-carboxylate <=> L-Proline. L-Proline + NAD+ <=> (S)-1-Pyrroline-5-carboxylate + NADH + H+ (R01248, EC 1.5.1.2). Catalysed by pyrroline-5-carboxylate reductase: FH5T_10050, FH5T_14830. Alternatively: L-Proline + NADP+ <=> (S)-1-Pyrroline-5-carboxylate + NADPH + H+ (R01251, EC 1.5.1.2). Catalysed by pyrroline-5-carboxylate reductase: FH5T_10050, FH5T_14830.
(4) L-Proline => (S)-1-Pyrroline-5-carboxylate. L-Proline + Quinone <=> (S)-1-Pyrroline-5-carboxylate + Hydroquinone (R01253, EC 1.5.5.2). Catalysed by proline dehydrogenase: FH5T_14650.

## Proline biosynthesis, glutamate => proline (module M00015, complete in this genome)
(1) L-Glutamate => L-Glutamyl 5-phosphate. ATP + L-Glutamate <=> ADP + L-Glutamyl 5-phosphate (R00239, EC 2.7.2.11). Catalysed by glutamate 5-kinase: FH5T_10045.
(2) L-Glutamyl 5-phosphate => L-Glutamate 5-semialdehyde. L-Glutamate 5-semialdehyde + Orthophosphate + NADP+ <=> L-Glutamyl 5-phosphate + NADPH + H+ (R03313, EC 1.2.1.41). Catalysed by glutamate-5-semialdehyde dehydrogenase: FH5T_10035.
(3) L-Glutamate 5-semialdehyde <=> (S)-1-Pyrroline-5-carboxylate. L-Glutamate 5-semialdehyde <=> (S)-1-Pyrroline-5-carboxylate + H2O (R03314). Non-enzymatic.
(4) (S)-1-Pyrroline-5-carboxylate <=> L-Proline. Reaction R01251 (FH5T_10050, FH5T_14830), as in step 3 of module M00972.

## Further reactions
* L-Arginine => Agmatine. L-Arginine <=> Agmatine + CO2 (R00566, EC 4.1.1.19). Catalysed by arginine decarboxylase: FH5T_01730.
* L-Glutamate 5-semialdehyde => L-Glutamate. L-Glutamate 5-semialdehyde + NADP+ + H2O <=> L-Glutamate + NADPH + H+ (R13148, EC 1.2.1.88). Catalysed by 1-pyrroline-5-carboxylate dehydrogenase: FH5T_21790.
* Agmatine => N-Carbamoylputrescine. Agmatine + H2O <=> N-Carbamoylputrescine + Ammonia (R01416, EC 3.5.3.12). Catalysed by agmatine deiminase: FH5T_05995.
* N-Carbamoylputrescine => Putrescine. N-Carbamoylputrescine + H2O <=> Putrescine + CO2 + Ammonia (R01152, EC 3.5.1.53). Catalysed by N-carbamoylputrescine amidase: FH5T_05990.
* Putrescine => N-Acetylputrescine. Acetyl-CoA + Putrescine <=> CoA + N-Acetylputrescine (R01154, EC 2.3.1.57). Catalysed by diamine N-acetyltransferase: FH5T_21750.
* Carboxyspermidine => Spermidine. Carboxyspermidine <=> Spermidine + CO2 (R09081, EC 4.1.1.96). Catalysed by carboxynorspermidine decarboxylase: FH5T_01745.
* Agmatine => N1-[(S)-3-amino-3-carboxypropyl]agmatine. N1-[(S)-3-amino-3-carboxypropyl]agmatine + NADP+ + H2O <=> Agmatine + L-Aspartate 4-semialdehyde + NADPH + H+ (R13291, EC 1.5.1.55). Catalysed by carboxyaminopropylagmatine dehydrogenase: FH5T_01740.
* N1-[(S)-3-amino-3-carboxypropyl]agmatine => N1-(3-Aminopropyl)agmatine. N1-[(S)-3-amino-3-carboxypropyl]agmatine <=> N1-(3-Aminopropyl)agmatine + CO2 (R13284, EC 4.1.1.127). Catalysed by carboxyaminopropylagmatine decarboxylase: FH5T_01745.
* Creatinine <=> Creatine. Creatinine + H2O <=> Creatine (R01884, EC 3.5.2.10). Catalysed by creatinine amidohydrolase: FH5T_06455, FH5T_13865, FH5T_18360.
* L-Glutamate 5-semialdehyde => L-Glutamate. L-Glutamate 5-semialdehyde + NAD+ + H2O <=> L-Glutamate + NADH + H+ (R00245, EC 1.2.1.88). Catalysed by 1-pyrroline-5-carboxylate dehydrogenase: FH5T_21790.
* (S)-1-Pyrroline-5-carboxylate => L-Glutamate. (S)-1-Pyrroline-5-carboxylate + NAD+ + 2 H2O <=> L-Glutamate + NADH + H+ (R00707, EC 1.2.1.88). Catalysed by 1-pyrroline-5-carboxylate dehydrogenase: FH5T_21790.
* L-1-Pyrroline-3-hydroxy-5-carboxylate => Hydroxyproline. Hydroxyproline + NAD+ <=> L-1-Pyrroline-3-hydroxy-5-carboxylate + NADH + H+ (R03291, EC 1.5.1.2). Catalysed by pyrroline-5-carboxylate reductase: FH5T_10050, FH5T_14830.
* Hydroxyproline => (S)-1-Pyrroline-5-carboxylate. Hydroxyproline <=> (S)-1-Pyrroline-5-carboxylate + H2O (R11819, EC 4.2.1.172). Catalysed by trans-4-hydroxy-L-proline dehydratase: FH5T_08275.
* L-1-Pyrroline-3-hydroxy-5-carboxylate => Hydroxyproline. Hydroxyproline + NADP+ <=> L-1-Pyrroline-3-hydroxy-5-carboxylate + NADPH + H+ (R03293, EC 1.5.1.2). Catalysed by pyrroline-5-carboxylate reductase: FH5T_10050, FH5T_14830.
* L-4-Hydroxyglutamate semialdehyde => L-erythro-4-Hydroxyglutamate. L-erythro-4-Hydroxyglutamate + NADH + H+ <=> L-4-Hydroxyglutamate semialdehyde + NAD+ + H2O (R05051, EC 1.2.1.88). Catalysed by 1-pyrroline-5-carboxylate dehydrogenase: FH5T_21790.
* L-erythro-4-Hydroxyglutamate => (4R)-4-Hydroxy-2-oxoglutarate. L-erythro-4-Hydroxyglutamate + 2-Oxoglutarate <=> (4R)-4-Hydroxy-2-oxoglutarate + L-Glutamate (R05052, EC 2.6.1.1). Catalysed by aspartate aminotransferase: FH5T_04780.
* L-erythro-4-Hydroxyglutamate => (4R)-4-Hydroxy-2-oxoglutarate. D-Aspartate + (4R)-4-Hydroxy-2-oxoglutarate <=> Oxaloacetate + L-erythro-4-Hydroxyglutamate (R05053, EC 2.6.1.21). Catalysed by D-alanine transaminase: FH5T_19710.
* L-1-Pyrroline-3-hydroxy-5-carboxylate => L-erythro-4-Hydroxyglutamate. L-1-Pyrroline-3-hydroxy-5-carboxylate + NAD+ + 2 H2O <=> L-erythro-4-Hydroxyglutamate + NADH + H+ (R04444, EC 1.2.1.88). Catalysed by 1-pyrroline-5-carboxylate dehydrogenase: FH5T_21790.
* L-1-Pyrroline-3-hydroxy-5-carboxylate => L-erythro-4-Hydroxyglutamate. L-1-Pyrroline-3-hydroxy-5-carboxylate + NADP+ + 2 H2O <=> L-erythro-4-Hydroxyglutamate + NADPH + H+ (R04445, EC 1.2.1.88). Catalysed by 1-pyrroline-5-carboxylate dehydrogenase: FH5T_21790.
* Carboxynorspermidine => Norspermidine. Carboxynorspermidine <=> Norspermidine + CO2 (R09082, EC 4.1.1.96). Catalysed by carboxynorspermidine decarboxylase: FH5T_01745.

## Modules complete in this genome
* Proline biosynthesis, glutamate => proline (M00015)
* Proline degradation, proline => glutamate (M00970)
* Proline metabolism (M00972)
